Hypericibacter-adhaerens (paromita98/RECONSTRUCTION-OF-GENOME-SCALE-METABOLIC-MODEL): L-methionine degradation III
Organism: Hypericibacter adhaerens
23 reactions and 9 genes.

- H+ + Pyruvate + TPP => CO2 + 2-Hydroxyethyl-ThPP in the cytosol. pyruvate:thiamin diphosphate acetaldehydetransferase (decarboxylating) (EC 2.2.1.6, 4.1.3.18), encoded by (NZ_CP042582_1_1011603_1009966 or NZ_CP042582_1_1336927_1335323 or NZ_CP042582_1_1374191_1375942 or NZ_CP042582_1_2147610_2146015 or NZ_CP042582_1_2844001_2845590) and NZ_CP042582_1_2492774_2493724. KEGG R00014; MetaNetX MNXR102428.
- TPP + Acetaldehyde <=> 2-Hydroxyethyl-ThPP in the cytosol. rxn00544 (EC 4.1.1.1), no gene assigned. KEGG R00755; MetaNetX MNXR102421.
- H+ + Pyruvate => CO2 + Acetaldehyde in the cytosol. pyruvate carboxy-lyase (acetaldehyde-forming) (EC 4.1.1.1), no gene assigned. KEGG R00224; MetaNetX MNXR103379.
- NAD + Ethanol <=> H+ + NADH + Acetaldehyde in the cytosol. Ethanol:NAD+ oxidoreductase (EC 1.1.1.1), encoded by NZ_CP042582_1_1403109_1404215. KEGG R00754; MetaNetX MNXR95725.
- NAD + Glycerol <=> H+ + NADH + D-Glyceraldehyde in the cytosol. Glycerol:NAD+ oxidoreductase (EC 1.1.1.21, 1.1.1.139), encoded by NZ_CP042582_1_1403109_1404215 or NZ_CP042582_1_4538686_4539510 or NZ_CP042582_1_4682220_4681402. KEGG R01036; MetaNetX MNXR95709.
- NAD + Retinol <=> H+ + NADH + Retinal in the cytosol. Retinol:NAD+ oxidoreductase (EC 1.1.1.1), encoded by NZ_CP042582_1_1403109_1404215. KEGG R02124; MetaNetX MNXR103439.
- H+ + NADH + Propanal <=> NAD + Optal in the cytosol. Propane-1,3-diol:NAD+ 1-oxidoreductase (EC 1.1.1.1), encoded by NZ_CP042582_1_1403109_1404215. KEGG R02377; MetaNetX MNXR95727.
- NAD + 2-phenylethanol <=> H+ + NADH + alpha-Tolualdehyde in the cytosol. Phenylethylalcohol:NAD+ oxidoreductase (EC 1.1.1.1), encoded by NZ_CP042582_1_1403109_1404215. KEGG R02611; MetaNetX MNXR95722.
- NAD + Tyrosol <=> H+ + NADH + 4-Hydroxyphenylacetaldehyde in the cytosol. 4-Hydroxyphenylethanol:NAD+ oxidoreductase (EC 1.1.1.1), encoded by NZ_CP042582_1_1403109_1404215. KEGG R04304; MetaNetX MNXR108795.
- NAD + 5beta-Cholestane-3alpha,7alpha,26-triol <=> H+ + NADH + 3alpha,7alpha-Dihydroxy-5beta-cholestan-26-al in the cytosol. rxn03282 (EC 1.1.1.1), encoded by NZ_CP042582_1_1403109_1404215. KEGG R04805; MetaNetX MNXR109129.
- NAD + 3,4-Dihydroxyphenylethyleneglycol <=> H+ + NADH + 3,4-Dihydroxymandelaldehyde in the cytosol. 3,4-Dihydroxyphenylethyleneglycol:NAD+ oxidoreductase (EC 1.1.1.1), encoded by NZ_CP042582_1_1403109_1404215. KEGG R04880; MetaNetX MNXR94833.
- NAD + Isoamyl alcohol <=> H+ + NADH + 3-Methylbutanal in the cytosol. 3-Methylbutanol:NAD(P) oxidoreductase (EC 1.1.1.1), encoded by NZ_CP042582_1_1403109_1404215. MetaNetX MNXR95720.
- NAD + 1-Naphthalenemethanol <=> H+ + NADH + 1-Naphthaldehyde in the cytosol. 1-hydroxymethylnaphthalene:NAD+ oxidoreductase (EC 1.1.1.1), encoded by NZ_CP042582_1_1403109_1404215. KEGG R06917; MetaNetX MNXR110642.
- NAD + (2-Naphthyl)methanol <=> H+ + NADH + 2-Naphthaldehyde in the cytosol. (2-naphthyl)methanol:NAD+ oxidoreductase (EC 1.1.1.1), encoded by NZ_CP042582_1_1403109_1404215. KEGG R06927; MetaNetX MNXR110652.
- H+ + NADH + Chloral hydrate => H2O + NAD + Trichloroethanol in the cytosol. Trichloroethanol:NAD+ oxidoreductase (EC 1.1.1.1), encoded by NZ_CP042582_1_1403109_1404215. KEGG R07105; MetaNetX MNXR110813.
- H+ + NADH + Aldophosphamide <=> NAD + Alcophosphamide in the cytosol. alcophosphamide:NAD+ oxidoreductase (EC 1.1.1.1), encoded by NZ_CP042582_1_1403109_1404215. KEGG R08281; MetaNetX MNXR111836.
- NAD + 2-Phenyl-1,3-propanediol monocarbamate <=> H+ + NADH + 3-Carbamoyl-2-phenylpropionaldehyde in the cytosol. 2-phenyl-1,3-propanediol monocarbamate:NAD+ oxidoreductase (EC 1.1.1.1), encoded by NZ_CP042582_1_1403109_1404215. KEGG R08306; MetaNetX MNXR111858.
- NAD + 4-Hydroxy-5-phenyltetrahydro-1,3-oxazin-2-one <=> H+ + NADH + 5-Phenyl-1,3-oxazinane-2,4-dione in the cytosol. 4-hydroxy-5-phenyltetrahydro-1,3-oxazin-2-one:NAD+ oxidoreductase (EC 1.1.1.1), encoded by NZ_CP042582_1_1403109_1404215. KEGG R08310; MetaNetX MNXR111862.
- H+ + 4MOP => CO2 + 3-Methylbutanal in the cytosol. 4-Methyl-2-oxopentanoate decarboxylase (EC 4.1.1.1), no gene assigned. MetaNetX MNXR95033.
- NAD + trans-3-Chloro-2-propene-1-ol <=> H+ + NADH + 3-Chloroallyl aldehyde in the cytosol. trans-3-Chloro-2-propene-1-ol:NAD+ oxidoreductase (EC 1.1.1.1), encoded by NZ_CP042582_1_1403109_1404215. KEGG R05233; MetaNetX MNXR109409.
- NAD + cis-3-Chloro-2-propene-1-ol <=> H+ + NADH + cis-3-Chloroallyl aldehyde in the cytosol. cis-3-Chloro-2-propene-1-ol:NAD+ oxidoreductase (EC 1.1.1.1), encoded by NZ_CP042582_1_1403109_1404215. KEGG R05234; MetaNetX MNXR109410.
- L-Tryptophan + Phenylpyruvate <=> Indolepyruvate + L-Phenylalanine in the cytosol. L-Tryptophan:phenylpyruvate aminotransferase (EC 2.6.1.28), no gene assigned. MetaNetX MNXR106959.
- L-Phenylalanine + 4-methylthio 2-oxobutyrate <=> L-Methionine + Phenylpyruvate in the cytosol. methionine--phenylpyruvate transaminase (EC 2.6.1.28), no gene assigned. MetaNetX MNXR122008.